Coenzyme metabolism > phylloquinone biosynthesis > salvage phytyl-diphosphate biosynthesis > phytyl-phosphate kinase (VTE6)
Chenopodium quinoa, MapMan bin assignment (PLAZA 5.0)

Identifier: 7.14.1.1
Parent bin: Coenzyme metabolism > phylloquinone biosynthesis > salvage phytyl-diphosphate biosynthesis

Genes assigned to this bin (2):
- AUR62039586
- LOC110737850 (protein VTE6, chloroplastic-like)
